Organism: Geothrix oryzae Red222, genome GCF_030295385.1 (Acidobacteriota); 1 of 4 orthologous groups of one pathway present.

- TamB, Autotransporter translocation and assembly protein TamB (COG2911): QUD34_RS07310 (WP_286355946.1, 1364 aa)
Not found in this genome: FhaC (COG2831), Hia (COG5295), EstA (COG5571)

Pathway or system: Type V secretion system.
